Organism: Trichocoleus desertorum NBK24, genome GCF_030409055.1 (Cyanobacteriota); 19 of 24 orthologous groups of one pathway present.

- CysG, Uroporphyrinogen-III C-methyltransferase (COG0007; EC 2.1.1.107): PH595_RS18500 (WP_290222993.1, 271 aa), PH595_RS20320 (WP_290223610.1, 547 aa)
  uroporphyrinogen III + 2 S-adenosyl-L-methionine = precorrin-2 + 2 S-adenosyl-L-homocysteine + H(+)
- CobF, Precorrin-2 methylase (COG2243; EC 2.1.1.130): PH595_RS18605 (WP_290223028.1, 268 aa)
  precorrin-2 + S-adenosyl-L-methionine = precorrin-3A + S-adenosyl-L-homocysteine + H(+)
- CobJ, Precorrin-3B methylase (COG1010; EC 2.1.1.131): PH595_RS14380 (WP_290221607.1, 657 aa)
  precorrin-3B + S-adenosyl-L-methionine = precorrin-4 + S-adenosyl-L-homocysteine + 3 H(+)
- CobM, Precorrin-4 methylase (COG2875; EC 2.1.1.133;EC 2.1.1.271): PH595_RS18995 (WP_290223129.1, 271 aa)
  precorrin-4 + S-adenosyl-L-methionine = precorrin-5 + S-adenosyl-L-homocysteine; Co-precorrin-4 + S-adenosyl-L-methionine = Co-precorrin-5A + S-adenosyl-L-homocysteine + H(+)
- CobK, Precorrin-6x reductase (COG2099; EC 1.3.1.54): PH595_RS05910 (WP_290227074.1, 277 aa)
  precorrin-6B + NADP(+) = precorrin-6A + NADPH + 2 H(+)
- CobL, Precorrin-6B methylase 1 (COG2241; EC 2.1.1.132): PH595_RS12550 (WP_290220958.1, 433 aa)
  precorrin-6B + 2 S-adenosyl-L-methionine = precorrin-8X + 2 S-adenosyl-L-homocysteine + CO2 + 3 H(+)
- CobL, Precorrin-6B methylase 2 (COG2242; EC 2.1.1.132): PH595_RS11585 (WP_290228273.1, 200 aa), PH595_RS12550 (WP_290220958.1, 433 aa), PH595_RS14365 (WP_290221604.1, 255 aa)
  precorrin-6B + 2 S-adenosyl-L-methionine = precorrin-8X + 2 S-adenosyl-L-homocysteine + CO2 + 3 H(+)
- CobH, Precorrin-8X methylmutase CbiC/CobH (COG2082; EC 5.4.99.61): PH595_RS12555 (WP_290220961.1, 231 aa), PH595_RS17365 (WP_290222585.1, 209 aa)
  precorrin-8X + 3 H(+) = hydrogenobyrinate
- CobB, Cobyrinic acid a,c-diamide synthase (COG1797; EC 6.3.5.9;EC6.3.5.11): PH595_RS17280 (WP_290222553.1, 462 aa)
  hydrogenobyrinate + 2 L-glutamine + 2 ATP + 2 H2O = hydrogenobyrinate a,c-diamide + 2 L-glutamate + 2 ADP + 2 phosphate + 2 H(+); cob(II)yrinate + 2 L-glutamine + 2 ATP + 2 H2O = cob(II)yrinate a,c diamide + 2 L-glutamate + 2 ADP + 2 phosphate + 2 H(+)
- CobN, Cobalamin biosynthesis protein CobN, Mg-chelatase (COG1429; EC 6.6.1.2): PH595_RS08940 (WP_290227731.1, 1328 aa), PH595_RS11725 (WP_290228480.1, 1287 aa), PH595_RS17435 (WP_290222603.1, 1241 aa)
  hydrogenobyrinate a,c-diamide + Co(2+) + ATP + H2O = cob(II)yrinate a,c diamide + ADP + phosphate + 5 H(+)
- BtuR, ATP:corrinoid adenosyltransferase (COG2109; EC 2.5.1.17): PH595_RS08845 (WP_290227705.1, 377 aa), PH595_RS12125 (WP_290228361.1, 193 aa), PH595_RS12900 (WP_290221141.1, 219 aa)
  (1) 2 cob(II)alamin + reduced [electron-transfer flavoprotein] + 2 ATP = 2 adenosylcob(III)alamin + 2 triphosphate + oxidized [electron-transfer flavoprotein] + 3 H(+). (2) 2 cob(II)yrinate a,c diamide + reduced [electron-transfer flavoprotein] + 2 ATP = 2 adenosylcob(III)yrinate a,c-diamide + 2 triphosphate + oxidized [electron-transfer flavoprotein] + 3 H(+)
- CobQ, Cobyric acid synthase (COG1492; EC 6.3.5.10): PH595_RS16910 (WP_290222412.1, 489 aa)
  adenosylcob(III)yrinate a,c-diamide + 4 L-glutamine + 4 ATP + 4 H2O = adenosylcob(III)yrate + 4 L-glutamate + 4 ADP + 4 phosphate + 4 H(+)
- CbiB, Cobalamin biosynthesis protein CobD/CbiB (COG1270; EC 6.3.1.10): PH595_RS13605 (WP_290221448.1, 352 aa)
  (1) (R)-1-aminopropan-2-yl phosphate + adenosylcob(III)yrate + ATP = adenosylcob(III)inamide phosphate + ADP + phosphate + H(+). (2) (R)-1-aminopropan-2-ol + adenosylcob(III)yrate + ATP = adenosylcob(III)inamide + ADP + phosphate + H(+)
- CobU, Adenosyl cobinamide kinase/adenosyl cobinamide phosphate guanylyltransferase (COG2087; EC 2.7.7.62;EC 2.7.1.156): PH595_RS01375 (WP_290225787.1, 195 aa)
  adenosylcob(III)inamide phosphate + GTP + H(+) = adenosylcob(III)inamide-GDP + diphosphate; (1) adenosylcob(III)inamide + GTP = adenosylcob(III)inamide phosphate + GDP + H(+). (2) adenosylcob(III)inamide + ATP = adenosylcob(III)inamide phosphate + ADP + H(+)
- CobS, Cobalamin synthase CobS (adenosylcobinamide-GDP ribazoletransferase) (COG0368; EC 2.7.8.26): PH595_RS20600 (WP_290223714.1, 249 aa)
  (1) alpha-ribazole + adenosylcob(III)inamide-GDP = adenosylcob(III)alamin + GMP + H(+). (2) alpha-ribazole 5'-phosphate + adenosylcob(III)inamide-GDP = adenosylcob(III)alamin 5'-phosphate + GMP + H(+)
- SirB, Sirohydrochlorin ferrochelatase (COG2138; EC 4.99.1.3): PH595_RS14325 (WP_290221598.1, 351 aa), PH595_RS18505 (WP_290222995.1, 309 aa)
  (1) Co-sirohydrochlorin + 2 H(+) = sirohydrochlorin + Co(2+). (2) Co-precorrin-2 + 3 H(+) = precorrin-2 + Co(2+)
- CbiG, Cobalt-precorrin 5A hydrolase (COG2073; EC 3.7.1.12): PH595_RS14380 (WP_290221607.1, 657 aa)
  Co-precorrin-5A + H2O = Co-precorrin-5B + acetaldehyde + H(+)
- CbiD, Cobalt-precorrin-5B methyltransferase (COG1903; EC 2.1.1.195): PH595_RS14555 (WP_290221634.1, 375 aa)
  Co-precorrin-5B + S-adenosyl-L-methionine = Co-precorrin-6A + S-adenosyl-L-homocysteine
- CobT, NaMN:DMB phosphoribosyltransferase (COG2038; EC 2.4.2.21): PH595_RS05130 (WP_290228436.1, 376 aa)
  5,6-dimethylbenzimidazole + nicotinate beta-D-ribonucleotide = alpha-ribazole 5'-phosphate + nicotinate + H(+)
Not found in this genome: CobT2 (COG4547), PduO (COG2096), CobY (COG2266), CbiK (COG4822), CbiZ (COG1865)

Pathway or system: Cobalamine/B12 biosynthesis.
